Gluconeogenesis in Streptomyces hawaiiensis

Class: Carbohydrate biosynthesis. Proteins placed by automatic annotation (unreviewed entries).

Member: phosphoenolpyruvate carboxykinase (GTP) (EC 4.1.1.32). Genes: pckG (CEB94_26090, A0A6G5RJD2)
  oxaloacetate + GTP = phosphoenolpyruvate + GDP + CO2 [RHEA:10388]
Member: fructose-bisphosphatase (EC 3.1.3.11). Genes: glpX (CEB94_26455, A0A6G5RIX6)
  beta-D-fructose 1,6-bisphosphate + H2O = beta-D-fructose 6-phosphate + phosphate [RHEA:11064]
Member: glucose-6-phosphate isomerase (EC 5.3.1.9). Genes: pgi (CEB94_10385, A0A6G5RC98), pgi (CEB94_34965, A0A6G5RNK3)
  alpha-D-glucose 6-phosphate = beta-D-fructose 6-phosphate [RHEA:11816]
Member: triose-phosphate isomerase (EC 5.3.1.1). Genes: tpiA (CEB94_10405, A0A6G5RAY2)
  D-glyceraldehyde 3-phosphate = dihydroxyacetone phosphate [RHEA:18585]
